Organism: Halobacillus karajensis. Proteins placed by automatic annotation (unreviewed entries).

Sub-pathway: dimethylallyl diphosphate from (2E)-4-hydroxy-3-methylbutenyl diphosphate
Step 1 of 1: 4-hydroxy-3-methylbut-2-enyl diphosphate reductase (EC 1.17.7.4). Genes: ispH (BN983_02651, A0A024P7P1)
  dimethylallyl diphosphate + 2 oxidized [2Fe-2S]-[ferredoxin] + H2O = (2E)-4-hydroxy-3-methylbut-2-enyl diphosphate + 2 reduced [2Fe-2S]-[ferredoxin] + 2 H(+) [RHEA:24825]
  isopentenyl diphosphate + 2 oxidized [2Fe-2S]-[ferredoxin] + H2O = (2E)-4-hydroxy-3-methylbut-2-enyl diphosphate + 2 reduced [2Fe-2S]-[ferredoxin] + 2 H(+) [RHEA:24488]

Pathway: dimethylallyl diphosphate biosynthesis (isoprenoid biosynthesis) in Halobacillus karajensis.
